Isopentenyl diphosphate biosynthesis via DXP pathway in Ligilactobacillus equi DPC 6820

Class: Isoprenoid biosynthesis. Proteins placed by automatic annotation (unreviewed entries).

Sub-pathway: isopentenyl diphosphate from 1-deoxy-D-xylulose 5-phosphate
Step 3 of 6: 4-(cytidine 5'-diphospho)-2-C-methyl-D-erythritol kinase (EC 2.7.1.148). Genes: ispE (LEQ_0630c, V7HUU3)
  4-CDP-2-C-methyl-D-erythritol + ATP = 4-CDP-2-C-methyl-D-erythritol 2-phosphate + ADP + H(+) [RHEA:18437]
